MapMan bin: Vesicle trafficking > endomembrane trafficking > ESCRT (Endosomal Sorting Complex Required for Transport) complexes > ESCRT-III complex > VPS46/CHMP1 associated protein
Species: Cyanidioschyzon merolae
Database: MapMan bin assignment (Mercator4 X4, Ensembl Plants 39)
Identifier: 22.6.4.3.5
Parent bin: Vesicle trafficking > endomembrane trafficking > ESCRT (Endosomal Sorting Complex Required for Transport) complexes > ESCRT-III complex

Genes assigned to this bin (2):
- CYME_CMQ376C (hypothetical protein, conserved)
- CYME_CMR340C (similar to procollagen N-endopeptidase)
